# Base excision repair - Kushneria konosiri
KEGG pathway kus03410
Organism: Kushneria konosiri (Prokaryotes > Bacteria > other Gammaproteobacteria > Kushneria)
The steps and any description are KEGG's general ones. This genome's genes are matched to them by orthology.
Class: Genetic Information Processing > Replication and repair

## Genes
B9G99_10660: endonuclease III [K10773; EC 3.2.2.-, 4.2.99.18]
B9G99_15555: uracil-DNA glycosylase [K03648; EC 3.2.2.27]
B9G99_04095: A/G-specific adenine glycosylase [K03575; EC 3.2.2.31]
B9G99_08970: 3-methyladenine DNA glycosylase [K03652; EC 3.2.2.21]
B9G99_02815: DNA-formamidopyrimidine glycosylase [K10563; EC 3.2.2.23, 4.2.99.18]
B9G99_14925: endonuclease VIII [K05522; EC 3.2.2.-, 4.2.99.18]
B9G99_01240: hypothetical protein [K13529; EC 3.2.2.21]
B9G99_12040: DNA-3-methyladenine glycosylase [K01246; EC 3.2.2.20]
B9G99_09755: uracil-DNA glycosylase [K21929; EC 3.2.2.27]
B9G99_12085: hypothetical protein [K21929; EC 3.2.2.27]
B9G99_06260: exodeoxyribonuclease III [K01142; EC 3.1.11.2]
B9G99_14105: exodeoxyribonuclease III [K01142; EC 3.1.11.2]
B9G99_13165: deoxyribonuclease IV [K01151; EC 3.1.21.2]
B9G99_08635: DNA polymerase I [K02335; EC 2.7.7.7]
B9G99_03005: DHH family phosphoesterase [K07462; EC 3.1.-.-]
ligA (B9G99_11010): DNA ligase (NAD(+)) LigA [K01972; EC 6.5.1.2]
B9G99_04785: DNA ligase B [K01972; EC 6.5.1.2]
